One subsystem of EMBL GEMs Brevibacterium album DSM 18261, a genome-scale metabolic model of Brevibacterium album DSM 18261: 3 reactions and 9 genes.
The model file names no subsystems; reactions are grouped by the subsystem or pathway that their identifiers have in BiGG, VMH, KEGG or MetaCyc, so a group may be only a fragment of its pathway.

- ATP + CoA + Propionate (n-C3:0) -> AMP + Propanoyl-CoA + Diphosphate in the cytosol. Acetyl-CoA synthase (propionate) (EC 6.2.1.17), encoded by WP_029088429.1 or WP_029089723.1 or WP_029089746.1 or WP_029090407.1.
- ATP + Bicarbonate + Propanoyl-CoA -> ADP + H+ + (S)-Methylmalonyl-CoA + Phosphate in the cytosol. Propionyl-CoA carboxylase (EC 6.4.1.3), encoded by (WP_029088476.1 and WP_029089422.1) or (WP_029088476.1 and WP_084499587.1) or (WP_029090385.1 and WP_084499587.1).
- CoA + NAD+ + (S)-Methylmalonate semialdehyde -> CO2 + NADH + Propanoyl-CoA in the cytosol. (S)-Methylmalonate semialdehyde:NAD+ oxidoreductase (CoA-propanoylating) (EC 1.2.1.27), encoded by WP_029089797.1.

Genes: WP_029088429.1, WP_029089723.1, WP_029089746.1, WP_029090407.1, WP_029089797.1, WP_029088476.1, WP_029089422.1, WP_084499587.1, WP_029090385.1

Subsystem: Propanoate metabolism